Organism: Sediminicola luteus. Proteins placed by automatic annotation (unreviewed entries).

Sub-pathway: D-glyceraldehyde 3-phosphate and acetaldehyde from 2-deoxy-alpha-D-ribose 1-phosphate
Step 2 of 2: deoxyribose-phosphate aldolase (EC 4.1.2.4). Genes: deoC (B7P33_12525, A0A2A4G877)
  2-deoxy-D-ribose 5-phosphate = D-glyceraldehyde 3-phosphate + acetaldehyde [RHEA:12821]

Pathway: 2-deoxy-D-ribose 1-phosphate degradation (carbohydrate degradation) in Sediminicola luteus.
